Organism: Mus musculus (translated from human by orthology)

Regulation collected from pathway and interaction resources:
1. Binding partners, no direction known: Asxl2 [HINT, HuRI, IntAct; PMID 33961781, 32296183]; Dusp12 [HPRD, SPIKE; PMID 16169070, 16713569]

Target: Mbd6
Identifier: D3YV97